Organism: Paenilisteria rocourtiae. Proteins placed by automatic annotation (unreviewed entries).

Sub-pathway: L-valine from pyruvate
Step 1 of 4: acetolactate synthase (EC 2.2.1.6). Genes: DFP96_101305 (A0A4R6ZRR2), DFP96_101304 (A0A4R6ZRR8)
  2 pyruvate + H(+) = (2S)-2-acetolactate + CO2 [RHEA:25249]
Step 2 of 4: ketol-acid reductoisomerase (NADP(+)) (EC 1.1.1.86); ketol-acid reductoisomerase [NAD(P)(+)] (EC 1.1.1.383). Genes: ilvC (DFP96_101306, A0A4R6ZSE9)
  (2R)-2,3-dihydroxy-3-methylbutanoate + NADP(+) = (2S)-2-acetolactate + NADPH + H(+) [RHEA:22068]
  (2R,3R)-2,3-dihydroxy-3-methylpentanoate + NADP(+) = (S)-2-ethyl-2-hydroxy-3-oxobutanoate + NADPH + H(+) [RHEA:13493]
Step 3 of 4: dihydroxy-acid dehydratase (EC 4.2.1.9). Genes: ilvD (DFP96_101303, A0A4R6ZT56)
  (2R)-2,3-dihydroxy-3-methylbutanoate = 3-methyl-2-oxobutanoate + H2O [RHEA:24809]
  (2R,3R)-2,3-dihydroxy-3-methylpentanoate = (S)-3-methyl-2-oxopentanoate + H2O [RHEA:27694]
Step 4 of 4: branched-chain-amino-acid transaminase (EC 2.6.1.42). Genes: DFP96_101486 (A0A4R6ZTM7)
  L-valine + 2-oxoglutarate = 3-methyl-2-oxobutanoate + L-glutamate [RHEA:24813]
  L-leucine + 2-oxoglutarate = 4-methyl-2-oxopentanoate + L-glutamate [RHEA:18321]
  L-isoleucine + 2-oxoglutarate = (S)-3-methyl-2-oxopentanoate + L-glutamate [RHEA:24801]

Pathway: L-valine biosynthesis (amino-acid biosynthesis) in Paenilisteria rocourtiae.
